Organism: Sula dactylatra. Proteins placed by automatic annotation (unreviewed entries).

Member: trimethyllysine dioxygenase (EC 1.14.11.8). Genes: Tmlhe (SULDAC_R11148, A0A851AZJ0)
  N(6),N(6),N(6)-trimethyl-L-lysine + 2-oxoglutarate + O2 = (3S)-3-hydroxy-N(6),N(6),N(6)-trimethyl-L-lysine + succinate + CO2 [RHEA:14181]
Member: gamma-butyrobetaine dioxygenase (EC 1.14.11.1). Genes: Bbox1 (SULDAC_R06376, A0A850ZXG2)
  4-(trimethylamino)butanoate + 2-oxoglutarate + O2 = carnitine + succinate + CO2 [RHEA:24028]

Pathway: carnitine biosynthesis (amine and polyamine biosynthesis) in Sula dactylatra.
